L-tryptophan degradation via kynurenine pathway in Rasamsonia emersonii CBS 393.64

Class: Amino-acid degradation. Proteins placed by automatic annotation (unreviewed entries).

Sub-pathway: L-kynurenine from L-tryptophan
Step 2 of 2: arylformamidase (EC 3.5.1.9). Genes: T310_1968 (A0A0F4Z1L1)
  N-formyl-L-kynurenine + H2O = L-kynurenine + formate + H(+) [RHEA:13009]
